Complex: Predicted complex FLOT1-GNAS
Organism: Homo sapiens
Complex Portal accession: CPX-20642

Components:
1. FLOT1 (Flotillin-1, UniProt O75955)
2. GNAS (Protein ALEX, UniProt P84996)

hu.MAP: huMAP3_00249.1
Evidence: machine learning method evidence used in automatic assertion (ECO:0008004)